Peroxisome - Plasmodium vinckei vinckei
KEGG pathway pvv04146
Organism: Plasmodium vinckei vinckei (Eukaryotes > Protists > Alveolates > Apicomplexans)
Derived from the reference map by orthology, which does not show that the pathway is active here.
Class: Cellular Processes > Transport and catabolism

Genes
- PVVCY_1100290: protein Mpv17, putative [K13348]
- PVVCY_1405550: acyl-CoA synthetase, putative [K01897; EC 6.2.1.3]
- PVVCY_1200070: acyl-CoA synthetase, putative [K01897; EC 6.2.1.3]
- PVVCY_1204060: acyl-CoA synthetase, putative [K01897; EC 6.2.1.3]
- PVVCY_1306870: acyl-CoA synthetase, putative [K01897; EC 6.2.1.3]
- PVVCY_1400180: acyl-CoA synthetase, putative [K01897; EC 6.2.1.3]
- PVVCY_0301270: acyl-CoA synthetase, putative [K01897; EC 6.2.1.3]
- PVVCY_0900140: acyl-CoA synthetase, putative [K01897; EC 6.2.1.3]
- PVVCY_1004590: acyl-CoA synthetase, putative [K01897; EC 6.2.1.3]
- PVVCY_1306170: isocitrate dehydrogenase [NADP], mitochondrial, putative [K00031; EC 1.1.1.42]
- PVVCY_1102350: superoxide dismutase [Fe], putative [K04564; EC 1.15.1.1]
- PVVCY_1402450: superoxide dismutase [Fe], putative [K04564; EC 1.15.1.1]
